Organism: Thalassiosira oceanica. Proteins placed by automatic annotation (unreviewed entries).

Sub-pathway: L-methionine from S-methyl-5-thio-alpha-D-ribose 1-phosphate
Step 1 of 6: S-methyl-5-thioribose-1-phosphate isomerase (EC 5.3.1.23). Genes: THAOC_29980 (K0RF65)
  5-(methylsulfanyl)-alpha-D-ribose 1-phosphate = 5-(methylsulfanyl)-D-ribulose 1-phosphate [RHEA:19989]

Pathway: L-methionine biosynthesis via salvage pathway (amino-acid biosynthesis) in Thalassiosira oceanica.
